D-Amino acid metabolism - Anser brachyrhynchus (Pink-footed goose)
KEGG pathway abrc00470
Organism: Anser brachyrhynchus (Pink-footed goose)
Derived from the reference map by orthology, which does not show that the pathway is active here.
Only part of this genome's gene assignments is listed here.
Class: Metabolism > Metabolism of other amino acids

## Reactions
cis-4-Hydroxy-D-proline => 1-Pyrroline-4-hydroxy-2-carboxylate. cis-4-Hydroxy-D-proline + Oxygen <=> 1-Pyrroline-4-hydroxy-2-carboxylate + Hydrogen peroxide (R04221, EC 1.4.3.3). Catalysed by D-amino-acid oxidase: DAO (308179175).
D-Ornithine => 5-Amino-2-oxopentanoic acid. D-Ornithine + H2O + Oxygen <=> 5-Amino-2-oxopentanoic acid + Ammonia + Hydrogen peroxide (R02457, EC 1.4.3.3). Catalysed by D-amino-acid oxidase: DAO.
D-Arginine => 5-Guanidino-2-oxopentanoate. D-Arginine + H2O + Oxygen <=> 5-Guanidino-2-oxopentanoate + Ammonia + Hydrogen peroxide (R02923, EC 1.4.3.3). Catalysed by D-amino-acid oxidase: DAO.
D-Glutamate => 5-Oxo-D-proline. D-Glutamate <=> 5-Oxo-D-proline + H2O (R01583, EC 4.2.1.48). Catalysed by D-glutamate cyclase: DGLUCY (308196759).
D-Proline => 1-Pyrroline-2-carboxylate. D-Proline + Oxygen <=> 1-Pyrroline-2-carboxylate + Hydrogen peroxide (R02894, EC 1.4.3.3). Catalysed by D-amino-acid oxidase: DAO.
